Organism: Marchantia polymorpha
Source: MapMan bin assignment (PLAZA 5.0)

Genes assigned to this bin (1):
- Mapoly0009s0206

MapMan bin: Protein modification > targeting peptide maturation > mitochondrion > MPP mitochondrial signal peptidase heterodimer > subunit beta
Identifier: 18.11.2.2.2
Parent bin: Protein modification > targeting peptide maturation > mitochondrion > MPP mitochondrial signal peptidase heterodimer
